Sulfur relay system - Nanohaloarchaea archaeon SG9
KEGG pathway nac04122
Organism: Nanohaloarchaea archaeon SG9 (Prokaryotes > Archaea > Methanobacteriota > unclassified Nanohaloarchaea)
Projected from a reference pathway through KEGG orthologs, so not all of it need apply to this organism.
Class: Genetic Information Processing > Folding, sorting and degradation

Ubiquitin and ubiquitin-like proteins (Ubls) are signalling messengers that control many cellular functions, such as cell proliferation, apoptosis, and DNA repair. It is suggested that Ub-protein modification evolved from prokaryotic sulfurtransfer systems. Molybdenum cofactor (Moco) and thiamin are sulfur-containing cofactors whose biosynthesis includes a key sulfur transfer step that uses unique sulfur carrier proteins, MoaD and ThiS. Ubiquitin, MoaD, and ThiS are all structurally related proteins whose C-termini are activated through adenylation by homologous E1-like enzymes. s2T biosynthesis may share similar chemistry with Moco and thiamin synthesis. In Saccharomyces cerevisiae, Urm1 and Uba4 function as part of a ubl protein conjugation system, though they have sequence homology to bacterial sulfur-transfer enzymes and the ability to function in sulfur transfer.

## Genes
AQV86_02755: hypothetical protein [K21029; EC 2.7.7.80]
AQV86_04375: hypothetical protein [K03151; EC 2.8.1.4]
